MapMan bin: Chromatin organisation > post-translational histone modification > histone lysine methylation > class-I histone methyltransferase activities
Species: Populus trichocarpa
Database: MapMan bin assignment (PLAZA 5.0)
Identifier: 12.3.3.2
Parent bin: Chromatin organisation > post-translational histone modification > histone lysine methylation
Child terms with annotated genes: Chromatin organisation > post-translational histone modification > histone lysine methylation > class-I histone methyltransferase activities > PRC2 histone methylation complex (30)

Chromatin organisation > post-translational histone modification > histone lysine methylation > class-I histone methyltransferase activities > PRC2 histone methylation complex (30):
LOC7491491, LOC7480905, LOC7497744, LOC7488379, LOC7493903, LOC7464506, LOC7453893, LOC18094794, LOC7464767, LOC7467231, LOC7475668, LOC7460006, LOC7476260, LOC7464302, LOC7486749, LOC7481403, LOC7462603, LOC7469640, LOC112323247, LOC18100497, LOC7470752, LOC7481463, LOC7488961, LOC18097071, LOC7476390,
LOC7469838, LOC7455428, LOC7469389, LOC7461995, LOC18095896
